Biotin metabolism - Streptococcus gwangjuensis
KEGG pathway sgw00780
Organism: Streptococcus gwangjuensis (Prokaryotes > Bacteria > Bacilli > Streptococcus)
Derived from the reference map by orthology, which does not show that the pathway is active here.
Class: Metabolism > Metabolism of cofactors and vitamins

Pimeloyl-ACP biosynthesis, BioC-BioH pathway, malonyl-ACP => pimeloyl-ACP (module M00572, partly present)
Step 1: Malonyl-[acyl-carrier protein] => Malonyl-[acp] methyl ester. Reaction R09543. No gene is listed for this step.
Step 2: Malonyl-[acp] methyl ester => 3-Ketoglutaryl-[acp] methyl ester. Malonyl-[acp] methyl ester + Malonyl-[acyl-carrier protein] <=> 3-Ketoglutaryl-[acp] methyl ester + CO2 + Acyl-carrier protein (R10115, EC 2.3.1.179). Catalysed by 3-oxoacyl-[acyl-carrier-protein] synthase II: fabF (D7D53_00885).
Step 3: 3-Ketoglutaryl-[acp] methyl ester => 3-Hydroxyglutaryl-[acp] methyl ester. 3-Ketoglutaryl-[acp] methyl ester + NADPH + H+ <=> 3-Hydroxyglutaryl-[acp] methyl ester + NADP+ (R10116, EC 1.1.1.100). Catalysed by 3-oxoacyl-[acyl-carrier protein] reductase: fabG (D7D53_00880), D7D53_03235.
Step 4: 3-Hydroxyglutaryl-[acp] methyl ester => Enoylglutaryl-[acp] methyl ester. 3-Hydroxyglutaryl-[acp] methyl ester <=> Enoylglutaryl-[acp] methyl ester + H2O (R10117, EC 4.2.1.59). Catalysed by 3-hydroxyacyl-[acyl-carrier-protein] dehydratase: fabZ (D7D53_00895).
Step 5: Enoylglutaryl-[acp] methyl ester => Glutaryl-[acp] methyl ester. Reaction R10118. No gene is listed for this step.
Step 6: Glutaryl-[acp] methyl ester => 3-Ketopimeloyl-[acp] methyl ester. Glutaryl-[acp] methyl ester + Malonyl-[acyl-carrier protein] <=> 3-Ketopimeloyl-[acp] methyl ester + CO2 + Acyl-carrier protein (R10119, EC 2.3.1.179). Catalysed by 3-oxoacyl-[acyl-carrier-protein] synthase II: fabF.
Step 7: 3-Ketopimeloyl-[acp] methyl ester => 3-Hydroxypimeloyl-[acp] methyl ester. 3-Ketopimeloyl-[acp] methyl ester + NADPH + H+ <=> 3-Hydroxypimeloyl-[acp] methyl ester + NADP+ (R10120, EC 1.1.1.100). Catalysed by 3-oxoacyl-[acyl-carrier protein] reductase: fabG, D7D53_03235.
Step 8: 3-Hydroxypimeloyl-[acp] methyl ester => Enoylpimeloyl-[acp] methyl ester. 3-Hydroxypimeloyl-[acp] methyl ester <=> Enoylpimeloyl-[acp] methyl ester + H2O (R10121, EC 4.2.1.59). Catalysed by 3-hydroxyacyl-[acyl-carrier-protein] dehydratase: fabZ.
Step 9: Enoylpimeloyl-[acp] methyl ester => Pimeloyl-[acyl-carrier protein] methyl ester. Reaction R10122. No gene is listed for this step.
Step 10: Pimeloyl-[acyl-carrier protein] methyl ester => Pimeloyl-[acyl-carrier protein]. Reaction R09725. No gene is listed for this step.

Further reactions
  Biotin => Biotinyl-5'-AMP. ATP + Biotin <=> Diphosphate + Biotinyl-5'-AMP (R01074, EC 6.3.4.15). Catalysed by BirA family transcriptional regulator, biotin operon repressor / biotin---[acetyl-CoA-carboxylase] ligase: birA (D7D53_06690).
  Biotinyl-5'-AMP => Holo-[carboxylase]. Biotinyl-5'-AMP + Apo-[carboxylase] <=> AMP + Holo-[carboxylase] (R05145, EC 6.3.4.15). Catalysed by BirA family transcriptional regulator, biotin operon repressor / biotin---[acetyl-CoA-carboxylase] ligase: birA.
